One subsystem of EMBL GEMs Pseudomonas hussainii JCM 19513, a genome-scale metabolic model of Pseudomonas hussainii JCM 19513: 67 reactions and 5 genes.
The model file names no subsystems; reactions are grouped by the subsystem or pathway that their identifiers have in BiGG, VMH, KEGG or MetaCyc, so a group may be only a fragment of its pathway.

1. Cisaconitat transport via diffusion extracellular to periplasm
   Cis-Aconitate [extracellular space] <-> Cis-Aconitate [periplasm]
   Genes: WP_074867031.1

2. Acetate transport via diffusion (extracellular to periplasm)
   Acetate [extracellular space] <-> Acetate [periplasm]
   Genes: WP_071872899.1 or WP_074870138.1

3. Adenine transport via diffusion (extracellular to periplasm)
   Adenine [extracellular space] <-> Adenine [periplasm]

4. L-arginine transport via diffusion (extracellular to periplasm)
   L-Arginine [extracellular space] <-> L-Arginine [periplasm]
   Genes: WP_074870455.1

5. L-asparagine transport via diffusion (extracellular to periplasm)
   L-Asparagine [extracellular space] <-> L-Asparagine [periplasm]

6. Arsenite transport via diffusion (extracellular to periplasm)
   Arsenite [extracellular space] <-> Arsenite [periplasm]

7. Butyrate transport via diffusion (extracellular to periplasm)
   Butyrate (n-C4:0) [extracellular space] <-> Butyrate (n-C4:0) [periplasm]
   Genes: WP_071872899.1 or WP_074870138.1

8. Calcium (Ca+2) transport via diffusion (extracellular to periplasm), EC 3.6.3.8
   Calcium [extracellular space] <-> Calcium [periplasm]
   Genes: WP_071872899.1 or WP_074870138.1

9. Cadmium (Cd+2) transport via diffusion (extracellular to periplasm)
   Cadmium [extracellular space] <-> Cadmium [periplasm]
   Genes: WP_071872899.1 or WP_074870138.1

10. Choline transport via diffusion (extracellular to periplasm)
   Choline [extracellular space] <-> Choline [periplasm]

11. Citrate transport via diffusion (extracellular to periplasm)
   Citrate [extracellular space] <-> Citrate [periplasm]
   Genes: WP_074867031.1

12. Chloride (Cl-1) transport via diffusion (extracellular to periplasm)
   Chloride [extracellular space] <-> Chloride [periplasm]
   Genes: WP_071872899.1 or WP_074870138.1

13. CO2 transport via diffusion (extracellular to periplasm)
   CO2 [extracellular space] <-> CO2 [periplasm]
   Genes: WP_071872899.1 or WP_074870138.1

14. Cobalt (Co+2) transport via diffusion (extracellular to periplasm)
   Co2+ [extracellular space] <-> Co2+ [periplasm]
   Genes: WP_071872899.1 or WP_074870138.1

15. Copper (Cu+2) transport via diffusion (extracellular to periplasm)
   Cu2+ [extracellular space] <-> Cu2+ [periplasm]
   Genes: WP_071872899.1 or WP_074870138.1

16. Copper (Cu+1) transport via diffusion (extracellular to periplasm)
   Cu+ [extracellular space] <-> Cu+ [periplasm]
   Genes: WP_071872899.1 or WP_074870138.1

17. D-arabinose transport via diffusion (extracellular to periplasm)
   D Arabinose [extracellular space] <-> D Arabinose [periplasm]

18. Decanoate transport via diffusion (extracellular to periplasm)
   Decanoate (n-C10:0) [extracellular space] <-> Decanoate (n-C10:0) [periplasm]

19. Ethanol transport via diffusion (extracellular to periplasm)
   Ethanol [extracellular space] <-> Ethanol [periplasm]
   Genes: WP_071872899.1 or WP_074870138.1

20. Iron (II) transport via diffusion (extracellular to periplasm)
   Fe2+ [extracellular space] <-> Fe2+ [periplasm]
   Genes: WP_071872899.1 or WP_074870138.1

21. Iron (III) transport via diffusion (extracellular to periplasm)
   Fe3+ [extracellular space] <-> Fe3+ [periplasm]
   Genes: WP_071872899.1 or WP_074870138.1

22. Formate transport via diffusion (extracellular to periplasm)
   Formate [extracellular space] <-> Formate [periplasm]
   Genes: WP_071872899.1 or WP_074870138.1

23. Glycero-3-phosphoethanolamine transport via diffusion (extracellular to periplasm)
   Sn-Glycero-3-phosphoethanolamine [extracellular space] <-> Sn-Glycero-3-phosphoethanolamine [periplasm]

24. D-galacturonate transport via diffusion (extracellular to periplasm)
   D-Galacturonate [extracellular space] <-> D-Galacturonate [periplasm]
   Genes: WP_071872899.1 or WP_074870138.1

25. Glucose transport via diffusion (extracellular to periplasm)
   D-Glucose [extracellular space] <-> D-Glucose [periplasm]
   Genes: WP_074866182.1

26. D-glucuronat transport via diffusion (extracellular to periplasm)
   D-Glucuronate [extracellular space] <-> D-Glucuronate [periplasm]
   Genes: WP_071872899.1 or WP_074870138.1

27. L-glutamine transport via diffusion (extracellular to periplasm)
   L-Glutamine [extracellular space] <-> L-Glutamine [periplasm]

28. Glycerol-3-phosphate transport via diffusion (extracellular to periplasm)
   Glycerol 3-phosphate [extracellular space] <-> Glycerol 3-phosphate [periplasm]

29. Glycerol transport via diffusion (extracellular to periplasm)
   Glycerol [extracellular space] <-> Glycerol [periplasm]
   Genes: WP_071872899.1 or WP_074870138.1

30. Glycine transport via diffusion (extracellular to periplasm)
   Glycine [extracellular space] <-> Glycine [periplasm]

31. H2O transport via diffusion (extracellular to periplasm)
   H2O [extracellular space] <-> H2O [periplasm]
   Genes: WP_071872899.1 or WP_074870138.1 (can also be spontaneous)

32. Hydrogen transport via diffusion (extracellular to periplasm)
   H2 [extracellular space] <-> H2 [periplasm]
   Genes: WP_071872899.1 or WP_074870138.1

33. L-histidine transport via diffusion (extracellular to periplasm)
   L-Histidine [extracellular space] <-> L-Histidine [periplasm]

34. Proton transport via diffusion (extracellular to periplasm)
   H+ [extracellular space] <-> H+ [periplasm]
   Genes: WP_071872899.1 or WP_074870138.1

35. Hypoxanthine transport via diffusion (extracellular to periplasm)
   Hypoxanthine [extracellular space] <-> Hypoxanthine [periplasm]
   Genes: WP_071872899.1 or WP_074870138.1

36. Citrate transport via diffusion extracellular to periplasm
   Isocitrate [extracellular space] <-> Isocitrate [periplasm]
   Genes: WP_074867031.1

37. L-isoleucine transport via diffusion (extracellular to periplasm)
   L-Isoleucine [extracellular space] <-> L-Isoleucine [periplasm]
   Genes: WP_071872899.1 or WP_074870138.1

38. Potassium transport via diffusion (extracellular to periplasm)
   Potassium [extracellular space] <-> Potassium [periplasm]
   Genes: WP_071872899.1 or WP_074870138.1

39. L-leucine transport via diffusion (extracellular to periplasm)
   L-Leucine [extracellular space] <-> L-Leucine [periplasm]
   Genes: WP_071872899.1 or WP_074870138.1

40. L-lactate transport via diffusion (extracellular to periplasm)
   L-Lactate [extracellular space] <-> L-Lactate [periplasm]

41. L-lysine transport via diffusion (extracellular to periplasm)
   L-Lysine [extracellular space] <-> L-Lysine [periplasm]
   Genes: WP_071872899.1 or WP_074870138.1 or WP_074870455.1

42. Methanol transport via diffusion (extracellular to periplasm)
   Methanol [extracellular space] <-> Methanol [periplasm]
   Genes: WP_071872899.1 or WP_074870138.1

43. L-methionine transport via diffusion (extracellular to periplasm)
   L-Methionine [extracellular space] <-> L-Methionine [periplasm]

44. Magnesium (Mg+2) transport via diffusion (extracellular to periplasm)
   Magnesium [extracellular space] <-> Magnesium [periplasm]
   Genes: WP_071872899.1 or WP_074870138.1

45. Manganese (Mn+2) transport via diffusion (extracellular to periplasm)
   Mn2+ [extracellular space] <-> Mn2+ [periplasm]
   Genes: WP_071872899.1 or WP_074870138.1

46. Molybdate transport via diffusion (extracellular to periplasm)
   Molybdate [extracellular space] <-> Molybdate [periplasm]
   Genes: WP_071872899.1 or WP_074870138.1

47. Sodium transport via diffusion (extracellular to periplasm)
   Sodium [extracellular space] <-> Sodium [periplasm]
   Genes: WP_071872899.1 or WP_074870138.1

48. Ammonia transport via diffusion (extracellular to periplasm)
   Ammonium [extracellular space] <-> Ammonium [periplasm]
   Genes: WP_071872899.1 or WP_074870138.1 (can also be spontaneous)

49. Nickel transport via diffusion (extracellular to periplasm)
   Nickel [extracellular space] <-> Nickel [periplasm]
   Genes: WP_071872899.1 or WP_074870138.1

50. Nitrite transport via diffusion (extracellular to periplasm)
   Nitrite [extracellular space] <-> Nitrite [periplasm]
   Genes: WP_071872899.1 or WP_074870138.1

51. Nitrate transport via diffusion (extracellular to periplasm)
   Nitrate [extracellular space] <-> Nitrate [periplasm]
   Genes: WP_071872899.1 or WP_074870138.1

52. Octanoate transport via diffusion (extracellular to periplasm)
   Octanoate (n-C8:0) [extracellular space] <-> Octanoate (n-C8:0) [periplasm]

53. Ornithine transport via diffusion (extracellular to periplasm)
   Ornithine [extracellular space] <-> Ornithine [periplasm]

54. Phosphate transport via diffusion (extracellular to periplasm)
   Phosphate [extracellular space] <-> Phosphate [periplasm]
   Genes: WP_071872899.1 or WP_074870138.1

55. Propionate transport via diffusion
   Propionate (n-C3:0) [extracellular space] <-> Propionate (n-C3:0) [periplasm]
   Genes: WP_071872899.1 or WP_074870138.1

56. 3-phenylpropionate transport via diffusion (extracellular to periplasm)
   Phenylpropanoate [extracellular space] <-> Phenylpropanoate [periplasm]

57. L-Prolinylglycine transport via diffusion (extracellular to periplasm)
   L-Prolinylglycine [extracellular space] <-> L-Prolinylglycine [periplasm]

58. Putrescine transport via diffusion (extracellular to periplasm)
   Putrescine [extracellular space] <-> Putrescine [periplasm]

59. Pyruvate transport via diffusion (extracellular to periplasm)
   Pyruvate [extracellular space] <-> Pyruvate [periplasm]
   Genes: WP_071872899.1 or WP_074870138.1

60. Sulfate transport via diffusion (extracellular to periplasm)
   Sulfate [extracellular space] <-> Sulfate [periplasm]
   Genes: WP_071872899.1 or WP_074870138.1

61. Spermidine transport via diffusion (extracellular to periplasm)
   Spermidine [extracellular space] <-> Spermidine [periplasm]

62. D-tartrate transport via diffusion (extracellular to periplasm)
   D-tartrate [extracellular space] <-> D-tartrate [periplasm]

63. Taurine transport via diffusion (extracellular to periplasm)
   Taurine [extracellular space] <-> Taurine [periplasm]
   Genes: WP_071872899.1 or WP_074870138.1

64. Thiosulfate transport via diffusion (extracellular to periplasm)
   Thiosulfate [extracellular space] <-> Thiosulfate [periplasm]
   Genes: WP_071872899.1 or WP_074870138.1

65. Urea transport via diffusion (extracellular to periplasm)
   Urea [extracellular space] <-> Urea [periplasm]

66. L-valine transport via diffusion (extracellular to periplasm)
   L-Valine [extracellular space] <-> L-Valine [periplasm]
   Genes: WP_071872899.1 or WP_074870138.1

67. Zinc (Zn+2) transport via diffusion (extracellular to periplasm)
   Zinc [extracellular space] <-> Zinc [periplasm]
   Genes: WP_071872899.1 or WP_074870138.1

Subsystem: Transport, Outer Membrane Porin